Organism: Enteroscipio rubneri. Proteins placed by automatic annotation (unreviewed entries).

Sub-pathway: acetyl-CoA from acetate
Step 1 of 2: acetate kinase (EC 2.7.2.1). Genes: ackA (C2L71_03455, A0A2K2UDD6)
  acetate + ATP = acetyl phosphate + ADP [RHEA:11352]

Pathway: acetyl-CoA biosynthesis (metabolic intermediate biosynthesis) in Enteroscipio rubneri.
